PlantSEED subsystem: Calvin-Benson-Bassham cycle

Organism: Citrus sinensis. PlantSEED functional roles with their genes and reactions; genes were assigned by protein similarity to curated Arabidopsis enzymes.

Fructose-bisphosphate aldolase class I (EC 4.1.2.13)
  genes: orange1.1g015888m, orange1.1g016109m, orange1.1g016748m, orange1.1g018326m
  beta-D-Fructose 1,6-bisphosphate <=> Glycerone-phosphate + Glyceraldehyde3-phosphate
  Sedoheptulose 1,7-bisphosphate <=> Glycerone-phosphate + D-Erythrose4-phosphate
Triosephosphate isomerase (EC 5.3.1.1)
  genes: orange1.1g024925m, orange1.1g039862m, orange1.1g025540m
  Glyceraldehyde3-phosphate <=> Glycerone-phosphate
Sedoheptulose-1,7-bisphosphatase (EC 3.1.3.37)
  genes: orange1.1g022390m
  H2O + Sedoheptulose 1,7-bisphosphate => Phosphate + Sedoheptulose7-phosphate
Transketolase (EC 2.2.1.1)
  genes: orange1.1g004509m, orange1.1g006816m
  Glyceraldehyde3-phosphate + beta-D-Fructose 6-phosphate <=> D-Xylulose5-phosphate + D-Erythrose4-phosphate
  Glyceraldehyde3-phosphate + Sedoheptulose7-phosphate <=> ribose-5-phosphate + D-Xylulose5-phosphate
Ribose 5-phosphate isomerase A (EC 5.3.1.6)
  genes: orange1.1g036939m, orange1.1g024953m, orange1.1g023978m
  ribose-5-phosphate <=> D-Ribulose5-phosphate
Phosphoribulokinase (EC 2.7.1.19)
  genes: orange1.1g048274m
  ATP + D-Ribulose5-phosphate <=> ADP + H+ + D-Ribulose 1,5-bisphosphate
Protein CP12, regulation of Calvin cycle via association/dissociation of PRK/CP12/GAPDH complex
  genes: orange1.1g038225m, orange1.1g032973m
  NADP + Phosphate + Glyceraldehyde3-phosphate <=> NADPH + H+ + 1,3-Bisphospho-D-glycerate
  ATP + D-Ribulose5-phosphate <=> ADP + H+ + D-Ribulose 1,5-bisphosphate
Ribulose bisphosphate carboxylase small chain (EC 4.1.1.39)
  genes: orange1.1g029245m
  O2 + D-Ribulose 1,5-bisphosphate => 2 H+ + 3-Phosphoglycerate + 2-Phosphoglycolate
  H2O + CO2 + D-Ribulose 1,5-bisphosphate <=> 2 H+ + 2 3-Phosphoglycerate
Phosphoglycerate kinase (EC 2.7.2.3)
  genes: orange1.1g011942m, orange1.1g040813m
  ATP + 3-Phosphoglycerate <=> ADP + 1,3-Bisphospho-D-glycerate
NADPH-dependent glyceraldehyde-3-phosphate dehydrogenase (EC 1.2.1.13)
  genes: orange1.1g013492m, orange1.1g012940m
  NADP + Phosphate + Glyceraldehyde3-phosphate <=> NADPH + H+ + 1,3-Bisphospho-D-glycerate
Fructose-1,6-bisphosphatase, type I (EC 3.1.3.11)
  genes: orange1.1g019437m, orange1.1g015111m
  H2O + beta-D-Fructose 1,6-bisphosphate <=> Phosphate + beta-D-Fructose 6-phosphate
Ribulose-phosphate 3-epimerase (EC 5.1.3.1)
  genes: orange1.1g031549m, orange1.1g023503m
  D-Ribulose5-phosphate <=> D-Xylulose5-phosphate

Class: Central Carbon

MetaCyc pathways covered: Calvin-Benson-Bassham cycle